# RNA processing > RNA homeostasis > NGD No-Go Decay > Ribosome-associated Quality Control (RQC) complex

Organism: Chenopodium quinoa
Source: MapMan bin assignment (MapMan store resource 546)

RNA processing > RNA homeostasis > NGD No-Go Decay > Ribosome-associated Quality Control (RQC) complex > E3 ubiquitin ligase component LTN1 (2):
- aur62025311-ra
- aur62028316-ra

RNA processing > RNA homeostasis > NGD No-Go Decay > Ribosome-associated Quality Control (RQC) complex > component RQC1 (2):
- aur62010330-ra
- aur62039056-ra

RNA processing > RNA homeostasis > NGD No-Go Decay > Ribosome-associated Quality Control (RQC) complex > component RQC2 (2):
aur62030016-ra, aur62002591-ra

Identifier: 16.4.7.2
Parent bin: RNA processing > RNA homeostasis > NGD No-Go Decay
Child terms with annotated genes: RNA processing > RNA homeostasis > NGD No-Go Decay > Ribosome-associated Quality Control (RQC) complex > E3 ubiquitin ligase component LTN1 (2); RNA processing > RNA homeostasis > NGD No-Go Decay > Ribosome-associated Quality Control (RQC) complex > component RQC1 (2); RNA processing > RNA homeostasis > NGD No-Go Decay > Ribosome-associated Quality Control (RQC) complex > component RQC2 (2)
